Pathway: Thiamine metabolism - Chlorella variabilis
KEGG pathway cvr00730
Organism: Chlorella variabilis (Eukaryotes > Plants > Green algae > Trebouxiophyceae)
The steps and any description are KEGG's general ones. This genome's genes are matched to them by orthology.
Class: Metabolism > Metabolism of cofactors and vitamins

Thiamine salvage pathway, HMP/HET => TMP (module M00899, complete in this genome):
1. 5-(2-Hydroxyethyl)-4-methylthiazole => 4-Methyl-5-(2-phosphooxyethyl)thiazole. ATP + 5-(2-Hydroxyethyl)-4-methylthiazole <=> ADP + 4-Methyl-5-(2-phosphooxyethyl)thiazole (R04448, EC 2.7.1.50). Catalysed by hydroxyethylthiazole kinase: CHLNCDRAFT_53510.
2. New starting compound: 4-Amino-5-hydroxymethyl-2-methylpyrimidine => 4-Amino-2-methyl-5-(phosphooxymethyl)pyrimidine. ATP + 4-Amino-5-hydroxymethyl-2-methylpyrimidine <=> ADP + 4-Amino-2-methyl-5-(phosphooxymethyl)pyrimidine (R03471, EC 2.7.1.49). Catalysed by hydroxymethylpyrimidine kinase / phosphomethylpyrimidine kinase / thiamine-phosphate diphosphorylase: CHLNCDRAFT_58425.
3. 4-Amino-2-methyl-5-(phosphooxymethyl)pyrimidine => 4-Amino-5-hydroxymethyl-2-methylpyrimidine diphosphate. ATP + 4-Amino-2-methyl-5-(phosphooxymethyl)pyrimidine <=> ADP + 4-Amino-5-hydroxymethyl-2-methylpyrimidine diphosphate (R04509, EC 2.7.4.7). Catalysed by hydroxymethylpyrimidine kinase / phosphomethylpyrimidine kinase / thiamine-phosphate diphosphorylase: CHLNCDRAFT_58425.
4. 4-Amino-5-hydroxymethyl-2-methylpyrimidine diphosphate + 4-Methyl-5-(2-phosphooxyethyl)thiazole => Thiamin monophosphate. 4-Amino-5-hydroxymethyl-2-methylpyrimidine diphosphate + 4-Methyl-5-(2-phosphooxyethyl)thiazole <=> Diphosphate + Thiamin monophosphate (R03223, EC 2.5.1.3). Catalysed by hydroxymethylpyrimidine kinase / phosphomethylpyrimidine kinase / thiamine-phosphate diphosphorylase: CHLNCDRAFT_58425.

Thiamine biosynthesis, plants, AIR (+ NAD+) => TMP/thiamine/TPP (module M00897, partly present):
1. Glycine + NAD+ => ADP-5-ethyl-4-methylthiazole-2-carboxylate. NAD+ + Glycine + [Protein]-L-cysteine <=> ADP-5-ethyl-4-methylthiazole-2-carboxylate + Nicotinamide + [Protein]-dehydroalanine + 3 H2O (R10685, EC 2.4.2.60). Catalysed by cysteine-dependent adenosine diphosphate thiazole synthase: CHLNCDRAFT_22703.
2. ADP-5-ethyl-4-methylthiazole-2-carboxylate => 2-(2-Carboxy-4-methylthiazol-5-yl)ethyl phosphate. Reaction R10711. No gene is listed for this step.
3. New starting compound: Aminoimidazole ribotide => 4-Amino-2-methyl-5-(phosphooxymethyl)pyrimidine. Aminoimidazole ribotide + S-Adenosyl-L-methionine <=> 4-Amino-2-methyl-5-(phosphooxymethyl)pyrimidine + 5'-Deoxyadenosine + L-Methionine + Formate + CO (R03472, EC 4.1.99.17). Catalysed by phosphomethylpyrimidine synthase: CHLNCDRAFT_136333.
4. 4-Amino-2-methyl-5-(phosphooxymethyl)pyrimidine => 4-Amino-5-hydroxymethyl-2-methylpyrimidine diphosphate. Reaction R04509 (CHLNCDRAFT_58425), as in step 3 of module M00899.
5. 4-Amino-5-hydroxymethyl-2-methylpyrimidine diphosphate + 2-(2-Carboxy-4-methylthiazol-5-yl)ethyl phosphate => Thiamin monophosphate. 4-Amino-5-hydroxymethyl-2-methylpyrimidine diphosphate + 2-(2-Carboxy-4-methylthiazol-5-yl)ethyl phosphate <=> Thiamin monophosphate + Diphosphate + CO2 (R10712, EC 2.5.1.3). Catalysed by hydroxymethylpyrimidine kinase / phosphomethylpyrimidine kinase / thiamine-phosphate diphosphorylase: CHLNCDRAFT_58425.
6. Thiamin monophosphate => Thiamine. Thiamin monophosphate + H2O <=> Thiamine + Orthophosphate (R02135, EC 3.1.3.100). Catalysed by ribosome biogenesis GTPase / thiamine phosphate phosphatase: CHLNCDRAFT_142572.
7. Thiamine => Thiamin diphosphate. ATP + Thiamine <=> AMP + Thiamin diphosphate (R00619, EC 2.7.6.2). Catalysed by thiamine pyrophosphokinase: CHLNCDRAFT_11702.

Further reactions:
- Thiamin diphosphate => Thiamin monophosphate. Thiamin diphosphate + H2O <=> Thiamin monophosphate + Orthophosphate (R00615, EC 3.6.1.-). Catalysed by ribosome biogenesis GTPase / thiamine phosphate phosphatase: CHLNCDRAFT_142572.
- Thiamin diphosphate => Thiamin triphosphate. Thiamin diphosphate + ADP <=> Thiamin triphosphate + AMP (R11319, EC 2.7.4.3). Catalysed by adenylate kinase: CHLNCDRAFT_21254, CHLNCDRAFT_24794, CHLNCDRAFT_36183, CHLNCDRAFT_59789.
- N-Formyl-4-amino-5-aminomethyl-2-methylpyrimidine => 4-Amino-5-aminomethyl-2-methylpyrimidine. N-Formyl-4-amino-5-aminomethyl-2-methylpyrimidine + H2O <=> 4-Amino-5-aminomethyl-2-methylpyrimidine + Formate (R11313, EC 3.5.1.-). Catalysed by formylaminopyrimidine deformylase / aminopyrimidine aminohydrolase: CHLNCDRAFT_137428.
- 4-Amino-5-aminomethyl-2-methylpyrimidine => 4-Amino-5-hydroxymethyl-2-methylpyrimidine. 4-Amino-5-aminomethyl-2-methylpyrimidine + H2O <=> 4-Amino-5-hydroxymethyl-2-methylpyrimidine + Ammonia (R09993, EC 3.5.99.-). Catalysed by formylaminopyrimidine deformylase / aminopyrimidine aminohydrolase: CHLNCDRAFT_137428.
- D-Glyceraldehyde 3-phosphate + Pyruvate => 1-Deoxy-D-xylulose 5-phosphate. Pyruvate + D-Glyceraldehyde 3-phosphate <=> 1-Deoxy-D-xylulose 5-phosphate + CO2 (R05636, EC 2.2.1.7). Catalysed by 1-deoxy-D-xylulose-5-phosphate synthase: DXS (CHLNCDRAFT_59788).
- [Enzyme]-cysteine + L-Cysteine => [Enzyme]-S-sulfanylcysteine. [Enzyme]-cysteine + L-Cysteine <=> [Enzyme]-S-sulfanylcysteine + L-Alanine (R07460, EC 2.8.1.7). Catalysed by cysteine desulfurase: CHLNCDRAFT_144931, CHLNCDRAFT_56390.

Modules complete in this genome:
- Thiamine salvage pathway, HMP/HET => TMP (M00899)
